MapMan bin: Protein homeostasis > ubiquitin-proteasome system > 26S proteasome > regulation > regulatory protein (PTRE1)
Species: Triticum dicoccoides
Database: MapMan bin assignment (PLAZA 5.0)
Identifier: 19.2.5.3.1
Parent bin: Protein homeostasis > ubiquitin-proteasome system > 26S proteasome > regulation

Genes assigned to this bin (5):
- TRIDC2AG028020
- TRIDC6AG006500
- TRIDC6AG006510
- TRIDC2BG031860
- TRIDC6BG009210
